Organism: Edwardsiella tarda FL6-60. Proteins placed by automatic annotation (unreviewed entries).

Sub-pathway: (R)-pantoate from 3-methyl-2-oxobutanoate
Step 1 of 2: 3-methyl-2-oxobutanoate hydroxymethyltransferase (EC 2.1.2.11). Genes: panB (ETAF_0629, A0A0H3DMZ7)
  (6R)-5,10-methylene-5,6,7,8-tetrahydrofolate + 3-methyl-2-oxobutanoate + H2O = 2-dehydropantoate + (6S)-5,6,7,8-tetrahydrofolate [RHEA:11824]
Step 2 of 2: 2-dehydropantoate 2-reductase (EC 1.1.1.169). Genes: ETAF_0917 (A0A0H3DRD6)
  (R)-pantoate + NADP(+) = 2-dehydropantoate + NADPH + H(+) [RHEA:16233]

Sub-pathway: beta-alanine from L-aspartate
Step 1 of 1: aspartate 1-decarboxylase (EC 4.1.1.11). Genes: panD (ETAF_0627, A0A0H3DQK3)
  L-aspartate + H(+) = beta-alanine + CO2 [RHEA:19497]

Sub-pathway: (R)-pantothenate from (R)-pantoate and beta-alanine
Step 1 of 1: pantoate--beta-alanine ligase (AMP-forming) (EC 6.3.2.1). Genes: panC (ETAF_0628, A0A0H3DRV2)
  (R)-pantoate + beta-alanine + ATP = (R)-pantothenate + AMP + diphosphate + H(+) [RHEA:10912]

Pathway: (R)-pantothenate biosynthesis (cofactor biosynthesis) in Edwardsiella tarda FL6-60.
